ABC transporters - Methanothermobacter sp. THM-1
KEGG pathway mthm02010
Organism: Methanothermobacter sp. THM-1 (Prokaryotes > Archaea > Methanobacteriota > Methanothermobacter)
The steps and any description are KEGG's general ones. This genome's genes are matched to them by orthology.
Class: Environmental Information Processing > Membrane transport

[Interactions and regulation (reference wiring, genes placed by orthology)]
  Orthophosphate is linked to the complex of FZP57_01240 [pstB] + pstA + pstC + FZP57_01220 [pstS]/FZP57_01225 [pstS] (relation type not given).
  Tungstate is linked to the complex of FZP57_04105 [tupC] + FZP57_04110 [tupB] + FZP57_04115 [tupA] (relation type not given).
  Molybdate is linked to the complex of FZP57_06235 [modC] + FZP57_06240 [modB] + modA (relation type not given).
  Zinc cation is linked to the complex of FZP57_04645 [znuC] + FZP57_04650 [znuB] + FZP57_04640 [znuA] (relation type not given).
  Cobalt ion is linked to the complex of cbiQ + cbiM/FZP57_02915 [cbiM] + FZP57_01115 [cbiN]/FZP57_02580 [cbiN] (relation type not given).
  Nickel is linked to the complex of cbiQ + cbiM/FZP57_02915 [cbiM] (relation type not given).
  Biotin is linked to FZP57_06080 [bioY] (relation type not given).
  Biotin is linked to the complex of FZP57_04005 [ecfT] + FZP57_06080 [bioY] (relation type not given).

[Genes]
  FZP57_04115: extracellular solute-binding protein [K05772]
  FZP57_04110: ABC transporter permease subunit [K05773]
  FZP57_04105: ABC transporter ATP-binding protein [K06857; EC 7.3.2.6]
  modA (FZP57_06250): molybdate ABC transporter substrate-binding protein [K02020]
  FZP57_06240: ABC transporter permease [K02018]
  FZP57_06235: ATP-binding cassette domain-containing protein [K02017; EC 7.3.2.5]
  FZP57_01220: phosphate ABC transporter substrate-binding protein [K02040]
  FZP57_01225: phosphate ABC transporter substrate-binding protein [K02040]
  pstC (FZP57_01230): phosphate ABC transporter permease subunit PstC [K02037]
  pstA (FZP57_01235): phosphate ABC transporter permease PstA [K02038]
  FZP57_01240: phosphate ABC transporter ATP-binding protein [K02036; EC 7.3.2.1]
  FZP57_04640: adhesin [K09815]
  FZP57_04650: metal ABC transporter permease [K09816]
  FZP57_04645: metal ABC transporter ATP-binding protein [K09817; EC 7.2.2.20]
  FZP57_01115: cobalamin biosynthesis protein CbiN [K02009]
  FZP57_02580: energy-coupling factor ABC transporter substrate-binding protein [K02009]
  cbiM (FZP57_01120): cobalt transporter CbiM [K02007]
  cbiM (FZP57_02575): cobalt ECF transporter S component CbiM [K02007]
  FZP57_02915: cobalamin biosynthesis protein CobM [K02007]
  cbiQ (FZP57_01110): cobalt ECF transporter T component CbiQ [K02008]
  cbiQ (FZP57_02585): cobalt ECF transporter T component CbiQ [K02008]
  FZP57_06080: biotin transporter BioY [K03523]
  FZP57_04005: hypothetical protein [K16785]
